EMBL GEMs Thermus aquaticus Y51MC23: Alanine and Aspartate Metabolism
Organism: Thermus aquaticus Y51MC23
6 reactions and 6 genes.
The model file names no subsystems; reactions are grouped by the subsystem or pathway that their identifiers have in BiGG, VMH, KEGG or MetaCyc, so a group may be only a fragment of its pathway.

1. Alanine racemase (ALAR), EC 5.1.1.1
   L-Alanine <=> D-Alanine  (cytosol)
   Genes: WP_003046261.1

2. L-alanine transaminase (ALATA_L), EC 2.6.1.2
   2-Oxoglutarate + L-Alanine <=> L-Glutamate + Pyruvate  (cytosol)
   Genes: WP_003047496.1

3. Aspartate transaminase (ASPTA), EC 2.6.1.1
   2-Oxoglutarate + L-Aspartate <=> L-Glutamate + Oxaloacetate  (cytosol)
   Genes: WP_003043470.1 or WP_003046328.1

4. Aspartate semialdehyde dehydrogenase  irreversible (ASADi), EC 1.2.1.11
   4-Phospho-L-aspartate + H+ + NADPH => L-Aspartate 4-semialdehyde + NADP+ + Phosphate  (cytosol)
   Genes: WP_003047914.1

5. Asparagine synthase (glutamine-hydrolysing) (ASNS1), EC 6.3.5.4
   L-Aspartate + ATP + L-Glutamine + H2O => AMP + L-Asparagine + L-Glutamate + H+ + Diphosphate  (cytosol)

6. L-aspartate oxidase (ASPO1), EC 1.4.3.2
   L-Aspartate + H2O + O2 => Hydrogen peroxide + Ammonium + Oxaloacetate  (cytosol)
   Genes: WP_003045530.1